Target: Rnf38
Organism: Mus musculus (translated from human by orthology)
Identifier: Q8BI21
Protein name: E3 ubiquitin-protein ligase RNF38

Regulation collected from pathway and interaction resources:
- Foxp3 (Forkhead box protein P3) regulates transcription of Rnf38 [HTRIdb; PMID 20554955]
- Binding partners, no direction known: Ube2d2 [HINT, Lit-BM-17; PMID 23973461, 25801170, 31048496, 19549727]